Pentose phosphate pathway in Zobellia galactanivorans

Class: Carbohydrate degradation. Proteins placed by automatic annotation (unreviewed entries).

Sub-pathway: D-ribose 5-phosphate from D-ribulose 5-phosphate (non-oxidative stage)
Step 1 of 1: ribose-5-phosphate isomerase (EC 5.3.1.6). Genes: rpiA (zobellia_625, G0L9M6)
  aldehydo-D-ribose 5-phosphate = D-ribulose 5-phosphate [RHEA:14657]

Sub-pathway: D-glyceraldehyde 3-phosphate and beta-D-fructose 6-phosphate from D-ribose 5-phosphate and D-xylulose 5-phosphate (non-oxidative stage)
Step 2 of 3: transaldolase (EC 2.2.1.2). Genes: talA2 (zobellia_4732, G0L737), talA1 (zobellia_171, G0L8X6)
  D-sedoheptulose 7-phosphate + D-glyceraldehyde 3-phosphate = D-erythrose 4-phosphate + beta-D-fructose 6-phosphate [RHEA:17053]

Sub-pathway: D-ribulose 5-phosphate from D-glucose 6-phosphate (oxidative stage)
Step 1 of 3: glucose-6-phosphate dehydrogenase (NADP(+)) (EC 1.1.1.49); glucose-6-phosphate dehydrogenase [NAD(P)(+)] (EC 1.1.1.363). Genes: zwfA (zobellia_66, G0KZV6)
  D-glucose 6-phosphate + NADP(+) = 6-phospho-D-glucono-1,5-lactone + NADPH + H(+) [RHEA:15841]
Step 2 of 3: 6-phosphogluconolactonase (EC 3.1.1.31). Genes: pglA (zobellia_65, G0KZV5)
  6-phospho-D-glucono-1,5-lactone + H2O = 6-phospho-D-gluconate + H(+) [RHEA:12556]
Step 3 of 3: phosphogluconate dehydrogenase (NADP(+)-dependent, decarboxylating) (EC 1.1.1.44). Genes: gndA (zobellia_67, G0L8T1)
  6-phospho-D-gluconate + NADP(+) = D-ribulose 5-phosphate + CO2 + NADPH [RHEA:10116]
